One subsystem of EMBL GEMs Paenibacillus mucilaginosus 3016, a genome-scale metabolic model of Paenibacillus mucilaginosus 3016: 7 reactions and 4 genes.
The model file names no subsystems; reactions are grouped by the subsystem or pathway that their identifiers have in BiGG, VMH, KEGG or MetaCyc, so a group may be only a fragment of its pathway.

- Allantoin + H2O => Allantoate + H+ in the cytosol. Allantoinase (EC 3.5.2.5), encoded by WP_013916955.1.
- H+ + Nitrous oxide + NADH => H2O + NAD+ + Nitrogen in the cytosol. Nitrous oxide reductase (nadh) (EC 1.7.99.6), encoded by WP_014369184.1.
- NADH + 2 Nitric oxide + 2 O2 => H+ + NAD+ + 2 Nitrate in the cytosol. Nitric oxide dioxygenase (EC 1.14.12.17), encoded by WP_014369168.1.
- NADPH + 2 Nitric oxide + 2 O2 => H+ + NADP+ + 2 Nitrate in the cytosol. Nitric oxide dioxygenase (EC 1.14.12.17), encoded by WP_014369168.1.
- 3 Ubiquinol-8 [cytosol] + 2 H+ [periplasm] + Nitrite [periplasm] => 3 Ubiquinone-8 [cytosol] + 2 H2O [periplasm] + Ammonium [periplasm]. Nitrite Reductase (Ubiquinole-8, periplasm), no gene assigned.
- 3 Menaquinol 8 [cytosol] + 2 H+ [periplasm] + Nitrite [periplasm] => 3 Menaquinone 8 [cytosol] + 2 H2O [periplasm] + Ammonium [periplasm]. Nitrite Reductase (Menaquinole-8, periplasm), no gene assigned.
- 2 H+ + H2O + (-)-Ureidoglycolate => CO2 + Glyoxylate + 2 Ammonium in the cytosol. Ureidoglycolate hydrolase (EC 3.5.3.19), encoded by WP_013916957.1.

Subsystem: Nitrogen metabolism